Lysine degradation - Candidatus Nanopelagicus hibericus
KEGG pathway nhi00310
Organism: Candidatus Nanopelagicus hibericus (Prokaryotes > Bacteria > Actinomycetota > Nanopelagicus)
The steps and any description are KEGG's general ones. This genome's genes are matched to them by orthology.
Only part of this genome's gene assignments is listed here.
Class: Metabolism > Amino acid metabolism

## Reactions
5-Aminopentanoate <=> 5-Oxopentanoate. 5-Aminopentanoate + 2-Oxoglutarate <=> 5-Oxopentanoate + L-Glutamate (R02274, EC 2.6.1.48). Catalysed by 4-aminobutyrate aminotransferase / (S)-3-amino-2-methylpropionate transaminase / 5-aminovalerate transaminase: B1s21160_04320.
Enzyme N6-(dihydrolipoyl)lysine => Enzyme N6-(lipoyl)lysine. Enzyme N6-(dihydrolipoyl)lysine + NAD+ <=> Enzyme N6-(lipoyl)lysine + NADH + H+ (R07618, EC 1.8.1.4). Catalysed by dihydrolipoyl dehydrogenase: B1s21160_02585.
4-Trimethylammoniobutanal => 4-Trimethylammoniobutanoate. 4-Trimethylammoniobutanal + NAD+ + H2O <=> 4-Trimethylammoniobutanoate + NADH + H+ (R03283, EC 1.2.1.3). Catalysed by aldehyde dehydrogenase (NAD+): B1s21160_00985.
